D-Glutamine and D-glutamate metabolism in Streptococcus gwangjuensis
Subsystem of 1433513.3 (emmamglass/ProbioticsAndWomensHealth), a genome-scale metabolic model of Streptococcus gwangjuensis. It holds 3 reactions and 4 genes.
The model file names no subsystems; reactions are grouped by the subsystem or pathway that their identifiers have in BiGG, VMH, KEGG or MetaCyc, so a group may be only a fragment of its pathway.
Identifiers like sgw:D7D53_05695 are KEGG genes, often of other species, which seem to stand in for this genome's matching genes.

reaction | equation | compartment | EC | gene rule | PMID
rxn02286_c: UDP-N-acetylmuramate:L-alanine ligase (ADP-forming) | UDP-MurNAc + ATP + L-Alanine => UDP-N-acetylmuramoyl-L-alanine + ADP + Phosphate + H+ | cytosol | 6.3.2.8 | sgw:D7D53_05695 or mfv:Mfer_0336 | -
rxn02008_c: UDP-N-acetylmuramoyl-L-alanine:D-glutamate ligase(ADP-forming) | D-Glutamate + UDP-N-acetylmuramoyl-L-alanine + ATP => UDP-N-acetylmuramoyl-L-alanyl-D-glutamate + ADP + Phosphate + H+ | cytosol | 6.3.2.9 | sgw:D7D53_01780 | -
rxn00193_c: Glutamate Racemase | L-Glutamate <=> D-Glutamate | cytosol | 5.1.1.3 | sgw:D7D53_07260 | -

Genes: sgw:D7D53_05695, mfv:Mfer_0336, sgw:D7D53_01780, sgw:D7D53_07260